Pyruvate metabolism in Clostridium hydrogeniformans DSM 21757
Subsystem of EMBL GEMs Clostridium hydrogeniformans DSM 21757, a genome-scale metabolic model of Clostridium hydrogeniformans DSM 21757. It holds 11 reactions and 20 genes.
The model file names no subsystems; reactions are grouped by the subsystem or pathway that their identifiers have in BiGG, VMH, KEGG or MetaCyc, so a group may be only a fragment of its pathway.

- Acetate + ATP <-> Acetyl phosphate + ADP in the cytosol. Acetate kinase (EC 2.7.2.15), encoded by WP_027634185.1.
- Acetyl-CoA + Phosphate <-> Acetyl phosphate + CoA in the cytosol. Phosphotransacetylase (EC 2.3.1.8), encoded by WP_027633206.1 or WP_027634184.1.
- Acetol + H+ + NADPH -> (S)-Propane-1,2-diol + NADP+ in the cytosol. Aldose reductase (acetol), encoded by WP_027632681.1.
- D-Lactate + NAD+ <-> H+ + NADH + Pyruvate in the cytosol. D-lactate dehydrogenase (EC 1.1.1.28), encoded by WP_027632171.1 or WP_027632831.1.
- CoA + Pyruvate -> Acetyl-CoA + Formate in the cytosol. Pyruvate formate lyase (EC 2.3.1.54), encoded by WP_027633827.1 or (WP_027632369.1 and WP_027634614.1) or (WP_027633827.1 and WP_027633828.1) or (WP_027634614.1 and WP_027634615.1).
- Acetaldehyde + CoA + NAD+ <-> Acetyl-CoA + H+ + NADH in the cytosol. Acetaldehyde dehydrogenase (acetylating) (EC 1.2.1.10), encoded by WP_027631334.1 or WP_027632682.1 or WP_051623643.1 or (WP_027631711.1 and WP_027632588.1).
- Acetyl-CoA + 2 H+ + 2 NADH -> CoA + Ethanol + 2 NAD+ in the cytosol. Acetaldehyde dehydrogenase, encoded by WP_027632682.1.
- Ethanol + NAD+ <-> Acetaldehyde + H+ + NADH in the cytosol. Alcohol dehydrogenase (ethanol) (EC 1.1.1.71), encoded by WP_027631334.1 or WP_027632681.1 or WP_027632682.1 or WP_027634013.1.
- Acetaldehyde + H+ + NADH -> Ethanol + NAD+ in the cytosol. Alcohol dehydrogenase  reverse rxn  acetaldehyde   ethanol (EC 1.1.1.71), encoded by WP_027632681.1 or WP_027632682.1.
- ATP [cytosol] + H2O [cytosol] + Sodium [cytosol] -> ADP [cytosol] + H+ [cytosol] + Phosphate [cytosol] + Sodium [extracellular space]. Sodium transport out via ABC system (EC 3.6.3.15, 3.6.3.7), encoded by WP_027634327.1 and WP_027634328.1.
- H+ + Oxaloacetate -> CO2 + Pyruvate in the cytosol. Oxaloacetate decarboxylase (EC 4.1.1.3), encoded by WP_027633026.1.